# Protein biosynthesis > ribosome biogenesis > large ribosomal subunit (LSU) > LSU processome > 60S ribosomal subunit cytoplasmic maturation > ribosome assembly GTPase (LSG1)

Organism: Medicago truncatula
Source: MapMan bin assignment (PLAZA 5.0)

Genes assigned to this bin (1):
- Medtr4g050490

Identifier: 17.1.2.2.3.1
Parent bin: Protein biosynthesis > ribosome biogenesis > large ribosomal subunit (LSU) > LSU processome > 60S ribosomal subunit cytoplasmic maturation
